Organism: Beta vulgaris
Source: MapMan bin assignment (PLAZA 5.0)

Genes assigned to this bin (3):
- EL10Ac1g01811
- EL10Ac9g20989
- EL10Ac1g01987

MapMan bin: Protein homeostasis > proteolysis > metallopeptidase activities > FtsH endopeptidase activities > FtsH plastidial protease complexes > component FtsH1/2/5/6/8
Identifier: 19.4.5.8.2.1
Parent bin: Protein homeostasis > proteolysis > metallopeptidase activities > FtsH endopeptidase activities > FtsH plastidial protease complexes
